Chloroalkane and chloroalkene degradation in Drosophila simulans
Subsystem of Path2Models BMID000000140272, a genome-scale metabolic model of Drosophila simulans. It holds 5 reactions and 4 genes.
The model assigns no subsystems; reactions are grouped by the KEGG pathway of their KEGG reaction, so a group may be only a fragment of its pathway. Arrows are two-way because the pipeline did not curate directions.

1. trans-3-Chloro-2-propene-1-ol:NAD+ oxidoreductase, EC 1.1.1.1
   H(+) + NADH(2-) + trans-3-Chloroallyl aldehyde ⇌ 3-chloroprop-2-en-1-ol + NAD(+)  (intracellular)
   Genes: Dsim_GD20694 or Dsim_GD23968

2. cis-3-chloro-2-propene-1-ol:NAD+ oxidoreductase, EC 1.1.1.1
   H(+) + NADH(2-) + cis-3-Chloroallyl aldehyde ⇌ cis-3-chloroprop-2-en-1-ol + NAD(+)  (intracellular)
   Genes: Dsim_GD20694 or Dsim_GD23968

3. Chloroacetaldehyde:NAD+ oxidoreductase, EC 1.2.1.-, 1.2.1.3
   2 H(+) + NADH(2-) + chloroacetate ⇌ chloroacetaldehyde + H2O + NAD(+)  (intracellular)
   Genes: Dsim_GD18107 or Dsim_GD23600

4. R05237, EC 1.2.1.3
   H2O + trans-3-Chloroallyl aldehyde ⇌ 2 H(+) + 3-chloroacrylate  (intracellular)
   Genes: Dsim_GD18107 or Dsim_GD23600

5. R05238, EC 1.2.1.3
   H2O + cis-3-Chloroallyl aldehyde ⇌ 2 H(+) + cis-3-Chloroacrylic acid  (intracellular)
   Genes: Dsim_GD18107 or Dsim_GD23600

Genes: Dsim_GD20694, Dsim_GD23968, Dsim_GD18107, Dsim_GD23600